Pathway: Circadian entrainment - Colobus angolensis palliatus (Angola colobus)
KEGG pathway cang04713
Organism: Colobus angolensis palliatus (Angola colobus) (Eukaryotes > Animals > Mammals > Primates)
Genes are placed on KEGG's reference pathway by orthology. The organism may not use every step.
Class: Organismal Systems > Environmental adaptation

[Interactions and regulation (reference wiring, genes placed by orthology)]
* ITPR1/ITPR3 is linked to NOS1 and CALML6 group (CALML6, CALM2, CALML4, CALM1, CALML3, CALML5, CALM3, 105508278 [CALM]) via Calcium cation.
* CALML6 group activates CAMK2G group (CAMK2G, CAMK2A, CAMK2B, CAMK2D).
* CAMK2G group activates NOS1 by phosphorylation.
* CAMK2G group indirectly activates MAPK3/MAPK1.
* NOS1 is linked to MAPK3/MAPK1 and RASD1 via Nitric oxide.
* NOS1 binds 105519593 [NOS1AP].
* 105519593 [NOS1AP] binds RASD1.
* RASD1 activates GNAI1 group (GNAI1, GNAI2, GNAI3, GNAO1, GNB1, GNB2, GNB3, GNB5, GNG2, GNG3, GNG5, GNG11, GNG12, GNGT1, GNGT2, 105523712 [GNB4], 105520803 [GNG12]).
* GNAI1 group indirectly activates MAPK3/MAPK1.
* MAPK3/MAPK1 activates RPS6KA5 by phosphorylation.
* RPS6KA5 activates CREB1 by phosphorylation.
* CREB1 induces expression of PER1/PER2/PER3 and FOS.
* RYR1/RYR2/RYR3 is linked to NOS1 and CALML6 group via Calcium cation.
* L-Glutamate is linked to GRIA1 group (GRIA1, GRIA2, GRIA3, GRIA4) and GRIN1 group (GRIN1, GRIN2A, GRIN2B, GRIN2C, GRIN2D) (relation type not given).
* GRIN1 group is linked to NOS1 and CALML6 group via Calcium cation.
* GRIN1 group indirectly activates CACNA1G/CACNA1H/CACNA1I.
* CACNA1G/CACNA1H/CACNA1I is linked to NOS1 and CALML6 group via Calcium cation.
* GRIA1 group indirectly activates GRIN1 group.
* GRIN1 group indirectly activates CACNA1C/CACNA1D.
* CACNA1C/CACNA1D is linked to CALML6 group and NOS1 via Calcium cation.
* NOS1 is linked to GUCY1A2 group (GUCY1A2, GUCY1A1, GUCY1B1, 105509734 [GUCY1B]) via Nitric oxide.
* GUCY1A2 group is linked to PRKG1/PRKG2 via 3',5'-Cyclic GMP.
* PRKG1/PRKG2 indirectly activates CREB1.
* GNB1 group (GNB1, GNB2, GNB3, GNB5, GNG2, GNG3, GNG5, GNG11, GNG12, GNGT1, GNGT2, 105506399 [GNAS], 105506400 [GNAS], 105523712 [GNB4], 105520803 [GNG12]) activates ADCY1 group (ADCY1, ADCY2, ADCY3, ADCY4, ADCY5, ADCY6, ADCY7, ADCY8, ADCY9, ADCY10).
* ADCY1 group is linked to PRKACG/PRKACA/PRKACB via 3',5'-Cyclic AMP.
* PRKACG/PRKACA/PRKACB activates CREB1 by phosphorylation.
* PRKACG/PRKACA/PRKACB indirectly activates RPS6KA5.
* RASD1 indirectly inhibits GNB2 group (GNB1, GNB2, GNB3, GNB5, GNG2, GNG3, GNG5, GNG11, GNG12, GNGT1, GNGT2, 105523712 [GNB4], 105520803 [GNG12]) and PRKACG/PRKACA/PRKACB.
* GNB2 group indirectly activates MAPK3/MAPK1.
* Melatonin is linked to MTNR1B and MTNR1A (relation type not given).
* MTNR1B activates GNAI2 group (GNAI1, GNAI2, GNAI3, GNB1, GNB2, GNB3, GNB5, GNG2, GNG3, GNG5, GNG11, GNG12, GNGT1, GNGT2, 105523712 [GNB4], 105520803 [GNG12]) and GNAQ group (GNAQ, GNB1, GNB2, GNB3, GNB5, GNG2, GNG3, GNG5, GNG11, GNG12, GNGT1, GNGT2, 105523712 [GNB4], 105520803 [GNG12]).
* GNAI2 group inhibits ADCY1 group.
* GNAQ group activates PLCB2 group (PLCB2, PLCB1, PLCB3, PLCB4).
* PLCB2 group is linked to PRKCA/PRKCB/PRKCG via Diacylglycerol.
* MTNR1A activates GNAI2 group.
* GNAI2 group activates KCNJ3 group (KCNJ3, KCNJ6, KCNJ9, KCNJ5).
* 105506399 [GNAS]/105506400 [GNAS] activates ADCY1 group.
* 105506399 [GNAS]/105506400 [GNAS] dissociates from GNB2 group.

[Genes]
* CALML6 (105503892): calmodulin-like protein 6 isoform X1 [K02183]
* CALM2 (105507398): calmodulin isoform X1 [K02183]
* 105508278: calmodulin-alpha-like [K02183]
* CALML4 (105510515): LOW QUALITY PROTEIN: calmodulin-like protein 4 [K02183]
* CALM1 (105517053): calmodulin isoform X1 [K02183]
* CALML3 (105522538): calmodulin-like protein 3 [K02183]
* CALML5 (105522539): calmodulin-like protein 5 [K02183]
* CALM3 (105526853): calmodulin isoform X1 [K02183]
* PER2 (105502905): period circadian protein 2 [K02633]
* PRKCA (105503488): protein kinase C alpha type [K02677; EC 2.7.11.13]
* MTNR1A (105524318): melatonin receptor type 1A [K04285]
* MTNR1B (105518930): melatonin receptor type 1B [K04286]
* PRKACG (105516624): cAMP-dependent protein kinase catalytic subunit gamma [K04345; EC 2.7.11.11]
* PRKACA (105519745): cAMP-dependent protein kinase catalytic subunit alpha isoform X1 [K04345; EC 2.7.11.11]
* PRKACB (105521806): cAMP-dependent protein kinase catalytic subunit beta isoform X1 [K04345; EC 2.7.11.11]
* GNG12 (105508084): guanine nucleotide-binding protein G(I)/G(S)/G(O) subunit gamma-12 [K04347]
* 105520803: guanine nucleotide-binding protein G(I)/G(S)/G(O) subunit gamma-12-like [K04347]
* MAPK3 (105505634): mitogen-activated protein kinase 3 isoform X1 [K04371; EC 2.7.11.24]
* MAPK1 (105515489): mitogen-activated protein kinase 1 [K04371; EC 2.7.11.24]
* FOS (105517139): proto-oncogene c-Fos isoform X1 [K04379]
* RPS6KA5 (105517048): ribosomal protein S6 kinase alpha-5 isoform X1 [K04445; EC 2.7.11.1]
* CAMK2G (105502029): calcium/calmodulin-dependent protein kinase type II subunit gamma [K04515; EC 2.7.11.17]
* CAMK2A (105504229): calcium/calmodulin-dependent protein kinase type II subunit alpha isoform X1 [K04515; EC 2.7.11.17]
* CAMK2B (105515058): calcium/calmodulin-dependent protein kinase type II subunit beta [K04515; EC 2.7.11.17]
* CAMK2D (105516259): calcium/calmodulin-dependent protein kinase type II subunit delta isoform X1 [K04515; EC 2.7.11.17]
* GNAO1 (105525409): guanine nucleotide-binding protein G(o) subunit alpha isoform X1 [K04534]
* GNB1 (105503945): guanine nucleotide-binding protein G(I)/G(S)/G(T) subunit beta-1 [K04536]
* GNB2 (105513099): guanine nucleotide-binding protein G(I)/G(S)/G(T) subunit beta-2 [K04537]
* 105523712: guanine nucleotide-binding protein subunit beta-4 [K04538]
* GNB5 (105502226): guanine nucleotide-binding protein subunit beta-5 [K04539]
* GNG3 (105512258): guanine nucleotide-binding protein G(I)/G(S)/G(O) subunit gamma-3 [K04540]
* GNG5 (105507261): guanine nucleotide-binding protein G(I)/G(S)/G(O) subunit gamma-5 [K04542]
* GNG11 (105521045): guanine nucleotide-binding protein G(I)/G(S)/G(O) subunit gamma-11 [K04546]
* GNGT1 (105521044): guanine nucleotide-binding protein G(T) subunit gamma-T1 [K04548]
* GNGT2 (105524588): guanine nucleotide-binding protein G(I)/G(S)/G(O) subunit gamma-T2 [K04549]
* GNAI1 (105501681): guanine nucleotide-binding protein G(i) subunit alpha-1 [K04630]
* GNAI2 (105509681): guanine nucleotide-binding protein G(i) subunit alpha-2 isoform X1 [K04630]
* GNAI3 (105516095): guanine nucleotide-binding protein G(k) subunit alpha [K04630]
* 105506399: neuroendocrine secretory protein 55 [K04632]
* 105506400: guanine nucleotide-binding protein G(s) subunit alpha isoform X1 [K04632]
* GNAQ (105520744): guanine nucleotide-binding protein G(q) subunit alpha [K04634]
* CACNA1C (105503912): voltage-dependent L-type calcium channel subunit alpha-1C isoform X1 [K04850]
* CACNA1D (105515441): voltage-dependent L-type calcium channel subunit alpha-1D isoform X1 [K04851]
* CACNA1G (105524626): voltage-dependent T-type calcium channel subunit alpha-1G [K04854]
* CACNA1H (105526491): voltage-dependent T-type calcium channel subunit alpha-1H [K04855]
* CACNA1I (105527832): voltage-dependent T-type calcium channel subunit alpha-1I [K04856]
* ITPR1 (105508383): inositol 1,4,5-trisphosphate receptor type 1 [K04958]
* ITPR3 (105514217): inositol 1,4,5-trisphosphate receptor type 3 [K04960]
* RYR1 (105519213): ryanodine receptor 1 [K04961]
* RYR2 (105507323): ryanodine receptor 2 [K04962]
* RYR3 (105505042): ryanodine receptor 3 [K04963]
* KCNJ3 (105501479): potassium inwardly-rectifying channel subfamily J member 3 [K04997]
* KCNJ5 (105506494): potassium inwardly-rectifying channel subfamily J member 5 [K04999]
* KCNJ6 (105520351): G protein-activated inward rectifier potassium channel 2 [K05000]
* KCNJ9 (105522656): potassium inwardly-rectifying channel subfamily J member 9 [K05002]
* GRIA1 (105504264): glutamate receptor 1 [K05197]
* GRIA2 (105524448): glutamate receptor 2 [K05198]
* GRIA3 (105526257): glutamate receptor 3 [K05199]
* GRIA4 (105500960): glutamate receptor 4 [K05200]
* GRIN1 (105522794): glutamate receptor ionotropic, NMDA 1 [K05208]
* GRIN2A (105525666): glutamate receptor ionotropic, NMDA 2A isoform X1 [K05209]
* GRIN2B (105520401): glutamate receptor ionotropic, NMDA 2B [K05210]
* GRIN2C (105504901): glutamate receptor ionotropic, NMDA 2C [K05211]
* GRIN2D (105514888): glutamate receptor ionotropic, NMDA 2D [K05212]
* ADCYAP1 (105523055): pituitary adenylate cyclase-activating polypeptide [K05262]
* PLCB2 (105505028): 1-phosphatidylinositol 4,5-bisphosphate phosphodiesterase beta-2 [K05858; EC 3.1.4.11]
* PLCB1 (105510999): 1-phosphatidylinositol 4,5-bisphosphate phosphodiesterase beta-1 [K05858; EC 3.1.4.11]
* PLCB3 (105512214): 1-phosphatidylinositol 4,5-bisphosphate phosphodiesterase beta-3 [K05858; EC 3.1.4.11]
* PLCB4 (105516588): 1-phosphatidylinositol 4,5-bisphosphate phosphodiesterase beta-4 isoform X1 [K05858; EC 3.1.4.11]
* CREB1 (105517357): cyclic AMP-responsive element-binding protein 1 isoform X1 [K05870]
* PRKG1 (105509527): cGMP-dependent protein kinase 1 isoform X1 [K07376; EC 2.7.11.12]
* GNB3 (105519004): guanine nucleotide-binding protein G(I)/G(S)/G(T) subunit beta-3 [K07825]
* GNG2 (105525968): guanine nucleotide-binding protein G(I)/G(S)/G(O) subunit gamma-2 isoform X1 [K07826]
* RASD1 (105518984): RAS, dexamethasone-induced Ras-related protein 1 [K07843]
* ADCY1 (105515072): adenylate cyclase type 1 [K08041; EC 4.6.1.1]
* ADCY2 (105510962): adenylate cyclase type 2 [K08042; EC 4.6.1.1]
* ADCY3 (105518129): adenylate cyclase type 3 [K08043; EC 4.6.1.1]
* ADCY4 (105503715): adenylate cyclase type 4 [K08044; EC 4.6.1.1]
* ADCY5 (105517990): adenylate cyclase type 5 isoform X1 [K08045; EC 4.6.1.1]
* ADCY6 (105507648): adenylate cyclase type 6 isoform X1 [K08046; EC 4.6.1.1]
* ADCY7 (105514953): adenylate cyclase type 7 isoform X1 [K08047; EC 4.6.1.1]
* ADCY8 (105509064): adenylate cyclase type 8 isoform X1 [K08048; EC 4.6.1.1]
* ADCY9 (105525627): adenylate cyclase type 9 [K08049; EC 4.6.1.1]
* ADCY10 (105505542): adenylate cyclase type 10 isoform X1 [K11265; EC 4.6.1.1]
* GUCY1A2 (105501190): guanylate cyclase soluble subunit alpha-2 [K12318; EC 4.6.1.2]
* GUCY1A1 (105524458): guanylate cyclase soluble subunit alpha-3 isoform X1 [K12318; EC 4.6.1.2]
* 105509734: LOW QUALITY PROTEIN: guanylate cyclase soluble subunit beta-2-like [K12319; EC 4.6.1.2]
* GUCY1B1 (105524456): guanylate cyclase soluble subunit beta-1 isoform X1 [K12319; EC 4.6.1.2]
* NOS1 (105502297): LOW QUALITY PROTEIN: nitric oxide synthase, brain [K13240; EC 1.14.13.39]
* 105519593: carboxyl-terminal PDZ ligand of neuronal nitric oxide synthase protein isoform X1 [K16513]
* PRKG2 (105511587): cGMP-dependent protein kinase 2 isoform X1 [K19477; EC 2.7.11.12]
* PRKCB (105523456): protein kinase C beta type [K19662; EC 2.7.11.13]
* PRKCG (105524211): protein kinase C gamma type isoform X1 [K19663; EC 2.7.11.13]
* PER1 (105523641): period circadian protein 1 [K21944]
* PER3 (105509150): period circadian protein 3 [K21945]
